Sulfur metabolism - Kwoniella europaea
KEGG pathway ker00920
Organism: Kwoniella europaea (Eukaryotes > Fungi > Basidiomycetes > Tremellomycetes)
Derived from the reference map by orthology, which does not show that the pathway is active here.
Class: Metabolism > Energy metabolism

Sulfur is an essential element for life and the metabolism of organic sulfur compounds plays an important role in the global sulfur cycle. Sulfur occurs in various oxidation states ranging from +6 in sulfate to -2 in sulfide (H2S). Sulfate reduction can occur in both an energy consuming assimilatory pathway and an energy producing dissimilatory pathway. The assimilatory pathway, which is found in a wide range of organisms, produces reduced sulfur compounds for the biosynthesis of S-containing amino acids and does not lead to direct excretion of sulfide. In the dissimilatory pathway, which is restricted to obligatory anaerobic bacterial and archaeal lineages, sulfate (or sulfur) is the terminal electron acceptor of the respiratory chain producing large quantities of inorganic sulfide. Both pathways start from the activation of sulfate by reaction with ATP to form adenylyl sulfate (APS). In the assimilatory pathway APS is converted to 3'-phosphoadenylyl sulfate (PAPS) and then reduced to sulfite, and sulfite is further reduced to sulfide by the assimilatory sulfite reductase. In the dissimilatory pathway APS is directly reduced to sulfite, and sulfite is further reduced to sulfide by the dissimilatory sulfite reductase. The capacity for oxidation of sulfur is quite widespread among bacteria and archaea, comprising phototrophs and chemolithoautotrophs. The SOX (sulfur-oxidation) system is a well-known sulfur oxidation pathway and is found in both photosynthetic and non-photosynthetic sulfur-oxidizing bacteria. Green sulfur bacteria and purple sulfur bacteria carry out anoxygenic photosynthesis with reduced sulfur compounds such as sulfide and elemental sulfur, as well as thiosulfate (in some species with the SOX system), as the electron donor for photoautotrophic growth. In some chemolithoautotrophic sulfur oxidizers (such as Thiobacillus denitrificans), it has been suggested that dissimilatory sulfur reduction enzymes operate in the reverse direction, forming a sulfur oxidation pathway from sulfite to APS and then to sulfate.

## Assimilatory sulfate reduction, sulfate => H2S (module M00176, complete in this genome)
Step 1: Sulfate <=> Adenylyl sulfate. ATP + Sulfate <=> Diphosphate + Adenylyl sulfate (R00529, EC 2.7.7.4). Catalysed by sulfate adenylyltransferase: V865_001657 (91100461).
Step 2: Adenylyl sulfate => 3'-Phosphoadenylyl sulfate. ATP + Adenylyl sulfate <=> ADP + 3'-Phosphoadenylyl sulfate (R00509, EC 2.7.1.25). Catalysed by adenylylsulfate kinase: V865_000633 (91099437).
Step 3: 3'-Phosphoadenylyl sulfate => Sulfite. Thioredoxin + 3'-Phosphoadenylyl sulfate <=> Thioredoxin disulfide + Sulfite + Adenosine 3',5'-bisphosphate (R02021, EC 1.8.4.8). Catalysed by phosphoadenosine phosphosulfate reductase: V865_008222 (91107023).
Step 4: Sulfite <=> Hydrogen sulfide. Hydrogen sulfide + 3 NADP+ + 3 H2O <=> Sulfite + 3 NADPH + 3 H+ (R00858, EC 1.8.1.2). Catalysed by sulfite reductase (NADPH) flavoprotein alpha-component: V865_002249 (91101053); sulfite reductase (NADPH) hemoprotein beta-component: V865_001832 (91100636).

## Further reactions
  O-Acetyl-L-serine + Hydrogen sulfide => L-Cysteine. O-Acetyl-L-serine + Hydrogen sulfide <=> L-Cysteine + Acetate (R00897, EC 2.5.1.47). Catalysed by cysteine synthase: V865_002560 (91101364), V865_003942 (91102744).
  3'-Phosphoadenylyl sulfate => Adenylyl sulfate. 3'-Phosphoadenylyl sulfate + H2O <=> Adenylyl sulfate + Orthophosphate (R00508, EC 3.1.3.7). Catalysed by 3'(2'), 5'-bisphosphate nucleotidase: V865_001109 (91099913).
  O-Succinyl-L-homoserine + Hydrogen sulfide => Succinate + L-Homocysteine. O-Succinyl-L-homoserine + Hydrogen sulfide <=> L-Homocysteine + Succinate (R01288, EC 2.5.1.48). Catalysed by cystathionine gamma-synthase: V865_003902 (91102704).
  Hydrogen sulfide => S-Sulfanylglutathione. Hydrogen sulfide + Glutathione + Quinone <=> S-Sulfanylglutathione + Hydroquinone (R11929, EC 1.8.5.8). Catalysed by eukaryotic sulfide quinone oxidoreductase: V865_004069 (91102871).
  Thiosulfate => Sulfite. Thiosulfate + Cyanide ion <=> Sulfite + Thiocyanate (R01931, EC 2.8.1.1). Catalysed by thiosulfate/3-mercaptopyruvate sulfurtransferase: V865_003049 (91101853), V865_004685 (91103486).
  L-Homoserine => O-Succinyl-L-homoserine. Succinyl-CoA + L-Homoserine <=> CoA + O-Succinyl-L-homoserine (R01777, EC 2.3.1.46). Catalysed by homoserine O-acetyltransferase/O-succinyltransferase: V865_001414 (91100218).

## Modules complete in this genome
  Assimilatory sulfate reduction, sulfate => H2S (M00176)
